Phospholipid metabolism in Mesorhizobium helmanticense

Class: Lipid metabolism. Proteins placed by automatic annotation (unreviewed entries).

Member: acyl phosphate:glycerol-3-phosphate acyltransferase (EC 2.3.1.275). Genes: plsY (C9427_02605, A0A2T4J295)
  an acyl phosphate + sn-glycerol 3-phosphate = a 1-acyl-sn-glycero-3-phosphate + phosphate [RHEA:34075]
Member: phosphate acyltransferase (EC 2.3.1.274). Genes: plsX (C9427_00980, A0A2T4J2X5)
  a fatty acyl-[ACP] + phosphate = an acyl phosphate + holo-[ACP] [RHEA:42292]
